Organism: Chlamydomonas incerta. Proteins placed by automatic annotation (unreviewed entries).

Other members. Genes: HXX76_012179 (A0A835VWA3)

Pathway: protein neddylation (protein modification) in Chlamydomonas incerta.
